EMBL GEMs Desulfovibrio frigidus DSM 17176: Lipopolysaccharide Biosynthesis / Recycling
Organism: Desulfovibrio frigidus DSM 17176
50 reactions and 28 genes.
The model file names no subsystems; reactions are grouped by the subsystem or pathway that their identifiers have in BiGG, VMH, KEGG or MetaCyc, so a group may be only a fragment of its pathway.

1. 3-deoxy -D-manno-octulosonic -acid 8-phosphate synthase, EC 2.5.1.55
   D-Arabinose 5-phosphate + H2O + Phosphoenolpyruvate => 3-Deoxy-D-manno-octulosonate 8-phosphate + Phosphate  (cytosol)
   Genes: WP_031478906.1

2. 3-deoxy-manno-octulosonate-8-phosphatase, EC 3.1.3.45
   H2O + 3-Deoxy-D-manno-octulosonate 8-phosphate => 3-Deoxy-D-manno-2-octulosonate + Phosphate  (cytosol)
   Genes: WP_031478903.1

3. 3-deoxy-manno-octulosonate cytidylyltransferase, EC 2.7.7.38
   CTP + 3-Deoxy-D-manno-2-octulosonate => CMP-3-deoxy-D-manno-octulosonate + Diphosphate  (cytosol)
   Genes: WP_031481979.1

4. 3-deoxy-D-manno-octulosonic acid transferase, EC 2.4.99.12
   CMP-3-deoxy-D-manno-octulosonate + 2,3,2'3'-Tetrakis(beta-hydroxymyristoyl)-D-glucosaminyl-1,6-beta-D-glucosamine 1,4'-bisphosphate => CMP + H+ + KDO-lipid IV(A)  (cytosol)
   Genes: WP_031481980.1

5. 3-deoxy-D-manno-octulosonic acid transferase, EC 2.4.99.13
   CMP-3-deoxy-D-manno-octulosonate + KDO-lipid IV(A) => CMP + H+ + KDO(2)-lipid IV(A)  (cytosol)
   Genes: WP_031481980.1

6. Endotoxin Synthesis (lauroyl transferase), EC 2.3.1.241
   Dodecanoyl-ACP (n-C12:0ACP) + KDO(2)-lipid IV(A) => Acyl carrier protein + KDO(2)-lipid IV(A) with laurate  (cytosol)

7. UDP-N-acetylglucosamine acyltransferase, EC 2.3.1.129
   (R)-3-Hydroxytetradecanoyl-[acyl-carrier protein] + UDP-N-acetyl-D-glucosamine <=> Acyl carrier protein + UDP-3-O-(3-hydroxytetradecanoyl)-N-acetylglucosamine  (cytosol)
   Genes: WP_031479160.1 or (WP_031479160.1 and WP_031480837.1)

8. UDP-2-N-acetylglucose-2,3-diamine acyltransferase
   (R)-3-Hydroxytetradecanoyl-[acyl-carrier protein] + UDP-2-N-acetylglucose-2,3-diamine <=> Acyl carrier protein + H+ + UDP-3-N-(3-hydroxytetradecanoyl)-2-N-acetylglucosediamine  (cytosol)
   Genes: WP_031479160.1

9. UDP-3-N-2-N-acetylglucosediamine deacetylase
   H2O + UDP-3-N-(3-hydroxytetradecanoyl)-2-N-acetylglucosediamine => Acetate + UDP-3-N-(3-hydroxytetradecanoyl)-glucose-2,3-diamine  (cytosol)

10. UDP-3-N-(3-hydroxymyristoyl)glucosediamine 2-N-acyltransferase
   (R)-3-Hydroxytetradecanoyl-[acyl-carrier protein] + UDP-3-N-(3-hydroxytetradecanoyl)-glucose-2,3-diamine => Acyl carrier protein + H+ + UDP-2,3-bis(3-hydroxytetradecanoyl)glucosediamine  (cytosol)
   Genes: WP_031479164.1

11. Lipid A disaccaride synthase (glucosediaminyl)
   2,3-Bis(3-hydroxytetradecanoyl)-beta-D-glucosediamine 1-phosphate + UDP-2,3-bis(3-hydroxytetradecanoyl)glucosediamine => H+ + UDP + Lipid A Disaccharide (glucosediaminyl)  (cytosol)
   Genes: WP_031481984.1

12. Tetraacyldisaccharide 4'kinase (glucosediaminyl)
   ATP + Lipid A Disaccharide (glucosediaminyl) => ADP + H+ + 2,3,2'3'-Tetrakis(beta-hydroxymyristoyl)-D-glucosaminyl-1,6-beta-D-glucosediaminyl 1,4'-bisphosphate  (cytosol)
   Genes: WP_031481820.1

13. 3-deoxy-D-manno-octulosonic acid transferase (glucosediaminyl)
   CMP-3-deoxy-D-manno-octulosonate + 2,3,2'3'-Tetrakis(beta-hydroxymyristoyl)-D-glucosaminyl-1,6-beta-D-glucosediaminyl 1,4'-bisphosphate => CMP + H+ + KDO-lipid IV(A) (glucosediaminyl)  (cytosol)
   Genes: WP_031481980.1

14. 3-deoxy-D-manno-octulosonic acid transferase (glucosediaminyl)
   CMP-3-deoxy-D-manno-octulosonate + KDO-lipid IV(A) (glucosediaminyl) => CMP + H+ + KDO(2)-lipid IV(A) (glucosediaminyl)  (cytosol)
   Genes: WP_031481980.1

15. Endotoxin Synthesis (lauroyl transferase) (glucosediaminyl)
   Dodecanoyl-ACP (n-C12:0ACP) + KDO(2)-lipid IV(A) (glucosediaminyl) => Acyl carrier protein + KDO(2)-lipid IV(A) with laurate (glucosediaminyl)  (cytosol)

16. Endotoxin Synthesis (myristoyl transferase) (glucosediaminyl)
   Myristoyl-ACP (n-C14:0ACP) + KDO(2)-lipid IV(A) with laurate (glucosediaminyl) => Acyl carrier protein + KDO(2)-lipid (A) (glucosediaminyl)  (cytosol)

17. Heptosyltransferase I (LPS core synthesis) (glucosediaminyl)
   ADP-L-glycero-D-manno-heptose + KDO(2)-lipid (A) (glucosediaminyl) => ADP + H+ + Heptosyl-kdo2-lipidA (glucosediaminyl)  (cytosol)
   Genes: WP_031483725.1

18. Heptosyltransferase II (LPS core synthesis) (glucosediaminyl)
   ADP-L-glycero-D-manno-heptose + Heptosyl-kdo2-lipidA (glucosediaminyl) => ADP + H+ + Heptosyl-heptosyl-kdo2-lipidA (glucosediaminyl)  (cytosol)
   Genes: WP_031482654.1

19. Glucosyltransferase (LPS core synthesis) (glucosediamine) (glucosyl-(1->4Hep1)-heptosyl-(1->3)-heptosyl-(1->5)-kdo2-lipidA)
   UDPglucose + Heptosyl-heptosyl-kdo2-lipidA (glucosediaminyl) => H+ + UDP + Glucosyl-heptosyl-heptosyl-kdo2-lipidA (glucosediamine)  (cytosol)
   Genes: WP_031482629.1

20. Heptosyltransferase (LPS core synthesis) (glucosediamine) (heptosyl-(1->3Hep2)-glucosyl-(1->4Hep1)-heptosyl-(1->3)-heptosyl-(1->5)-kdo2-lipidA)
   ADP-L-glycero-D-manno-heptose + Glucosyl-heptosyl-heptosyl-kdo2-lipidA (glucosediamine) => ADP + H+ + Heptosyl-glucosyl-heptosyl-heptosyl-kdo2-lipidA (glucosediamine)  (cytosol)

21. Geobacter metallireucens modelified lipid A transport via ABC system (periplasm)
   ATP [cytosol] + H2O [cytosol] + Heptosyl-glucosyl-heptosyl-heptosyl-kdo2-lipidA (glucosediamine) [cytosol] => ADP [cytosol] + H+ [cytosol] + Phosphate [cytosol] + Heptosyl-glucosyl-heptosyl-heptosyl-kdo2-lipidA (glucosediamine) [periplasm]
   Genes: WP_031484032.1

22. 4-amino-4-deoxy-L-arabinotransferase (LPS lipid A modification, periplasmic face of membrane))
   Undecaprenyl phosphate-4-amino-4-deoxy-L-arabinose + Heptosyl-glucosyl-heptosyl-heptosyl-kdo2-lipidA (glucosediamine) => Undecaprenyl phosphate + 4-Amino-4-deoxy-L-arabinose modified core oligosaccharide lipid A (G. metallireducens, variant 2)  (periplasm)
   Genes: WP_031481600.1

23. G. metallireducens core lipid A transport via ABC system (periplasm to extracellular)
   ATP [cytosol] + H2O [cytosol] + 4-Amino-4-deoxy-L-arabinose modified core oligosaccharide lipid A (G. metallireducens, variant 2) [periplasm] => ADP [cytosol] + H+ [cytosol] + Phosphate [cytosol] + 4-Amino-4-deoxy-L-arabinose modified core oligosaccharide lipid A (G. metallireducens, variant 2) [extracellular space]

24. Undecaprenyl phosphate transport (cytoplasm to periplasm)
   Undecaprenyl phosphate [periplasm] => Undecaprenyl phosphate [cytosol]

25. UDP-N-2,N-3-di-(3-hydroxyacyl)glucosediamine pyrophosphatase
   H2O + UDP-2,3-bis(3-hydroxytetradecanoyl)glucosediamine => 2 H+ + UMP + 2,3-Bis(3-hydroxytetradecanoyl)-beta-D-glucosediamine 1-phosphate  (cytosol)

26. UDP-3-O-acetylglucosamine deacetylase, EC 3.5.1.108
   H2O + UDP-3-O-(3-hydroxytetradecanoyl)-N-acetylglucosamine => Acetate + UDP-3-O-(3-hydroxytetradecanoyl)-D-glucosamine  (cytosol)
   Genes: WP_031483850.1

27. UDP-3-O-(3-hydroxymyristoyl)glucosamine acyltransferase, EC 2.3.1.191
   (R)-3-Hydroxytetradecanoyl-[acyl-carrier protein] + UDP-3-O-(3-hydroxytetradecanoyl)-D-glucosamine => Acyl carrier protein + H+ + UDP-2,3-bis(3-hydroxytetradecanoyl)glucosamine  (cytosol)
   Genes: WP_031479164.1

28. Lipid A disaccaride synthase, EC 2.4.1.182
   2,3-Bis(3-hydroxytetradecanoyl)-beta-D-glucosaminyl 1-phosphate + UDP-2,3-bis(3-hydroxytetradecanoyl)glucosamine => H+ + Lipid A Disaccharide + UDP  (cytosol)
   Genes: WP_031481984.1

29. Tetraacyldisaccharide 4'kinase, EC 2.7.1.130
   ATP + Lipid A Disaccharide => ADP + H+ + 2,3,2'3'-Tetrakis(beta-hydroxymyristoyl)-D-glucosaminyl-1,6-beta-D-glucosamine 1,4'-bisphosphate  (cytosol)
   Genes: WP_031481820.1

30. UDP-sugar hydrolase, EC 3.6.1.54
   H2O + UDP-2,3-bis(3-hydroxytetradecanoyl)glucosamine => 2 H+ + 2,3-Bis(3-hydroxytetradecanoyl)-beta-D-glucosaminyl 1-phosphate + UMP  (cytosol)

31. Endotoxin Synthesis (myristoyl transferase), EC 2.3.1.243
   KDO(2)-lipid IV(A) with laurate + Myristoyl-ACP (n-C14:0ACP) => Acyl carrier protein + KDO(2)-lipid (A)  (cytosol)

32. Heptosyltransferase I (LPS core synthesis), EC 2.4
   ADP-L-glycero-D-manno-heptose + KDO(2)-lipid (A) => ADP + H+ + Heptosyl-kdo2-lipidA  (cytosol)
   Genes: WP_031483725.1

33. Heptosyltransferase II (LPS core synthesis), EC 2
   ADP-L-glycero-D-manno-heptose + Heptosyl-kdo2-lipidA => ADP + H+ + Heptosyl-heptosyl-kdo2-lipidA  (cytosol)
   Genes: WP_031482654.1 or WP_031483725.1

34. Glucosyltransferase (LPS core synthesis) (glucosyl-(1->4Hep1)-heptosyl-(1->3)-heptosyl-(1->5)-kdo2-lipidA)
   Heptosyl-heptosyl-kdo2-lipidA + UDPglucose => H+ + UDP + Glucosyl-heptosyl-heptosyl-kdo2-lipidA  (cytosol)
   Genes: WP_031482629.1

35. Heptosyltransferase (LPS core synthesis) (heptosyl-(1->3Hep2)-glucosyl-(1->4Hep1)-heptosyl-(1->3)-heptosyl-(1->5)-kdo2-lipidA)
   ADP-L-glycero-D-manno-heptose + Glucosyl-heptosyl-heptosyl-kdo2-lipidA => ADP + H+ + Heptosyl-glucosyl-heptosyl-heptosyl-kdo2-lipidA  (cytosol)

36. Geobacter metallireucens modelified lipid A transport via ABC system (periplasm)
   ATP [cytosol] + H2O [cytosol] + Heptosyl-glucosyl-heptosyl-heptosyl-kdo2-lipidA [cytosol] => ADP [cytosol] + H+ [cytosol] + Phosphate [cytosol] + Heptosyl-glucosyl-heptosyl-heptosyl-kdo2-lipidA [periplasm]
   Genes: WP_031484032.1

37. 4-amino-4-deoxy-L-arabinotransferase (LPS lipid A modification, periplasmic face of membrane))
   Undecaprenyl phosphate-4-amino-4-deoxy-L-arabinose + Heptosyl-glucosyl-heptosyl-heptosyl-kdo2-lipidA => Undecaprenyl phosphate + 4-Amino-4-deoxy-L-arabinose modified core oligosaccharide lipid A (G. metallireducens, variant 1)  (periplasm)
   Genes: WP_031481600.1

38. G. metallireducens core lipid A transport via ABC system (periplasm to extracellular)
   ATP [cytosol] + H2O [cytosol] + 4-Amino-4-deoxy-L-arabinose modified core oligosaccharide lipid A (G. metallireducens, variant 1) [periplasm] => ADP [cytosol] + H+ [cytosol] + Phosphate [cytosol] + 4-Amino-4-deoxy-L-arabinose modified core oligosaccharide lipid A (G. metallireducens, variant 1) [extracellular space]

39. Lipid A transport via ABC system (periplasm)
   ATP [cytosol] + H2O [cytosol] + KDO(2)-lipid (A) [cytosol] => ADP [cytosol] + H+ [cytosol] + Phosphate [cytosol] + KDO(2)-lipid (A) [periplasm]
   Genes: WP_031482566.1 or WP_031484032.1

40. Lipid A transport via vector (periplasm to extracellular)
   KDO(2)-lipid (A) [periplasm] => KDO(2)-lipid (A) [extracellular space]

41. Sedoheptulose 7-phosphate isomerase, EC 5.3.1.28
   Sedoheptulose 7-phosphate => D-Glycero-D-manno-heptose 7-phosphate  (cytosol)
   Genes: WP_031479878.1 or WP_051676937.1

42. D-glycero-D-manno-heptose 7-phosphate kinase
   ATP + D-Glycero-D-manno-heptose 7-phosphate => ADP + D-Glycero-D-manno-heptose 1,7-bisphosphate + H+  (cytosol)
   Genes: WP_031480244.1 or WP_031482259.1

43. D-glycero-D-manno-heptose 1,7-bisphosphate phosphatase
   D-Glycero-D-manno-heptose 1,7-bisphosphate + H2O => D-Glycero-D-manno-heptose 1-phosphate + Phosphate  (cytosol)
   Genes: WP_031481976.1

44. D-glycero-D-manno-hepose 1-phosphate adenyltransferase, EC 2.7.7.70
   ATP + D-Glycero-D-manno-heptose 1-phosphate + H+ => ADP-D-glycero-D-manno-heptose + Diphosphate  (cytosol)
   Genes: WP_031480244.1 or WP_031482259.1

45. ADP-D-glycero-D-manno-heptose epimerase, EC 5.1.3.20
   ADP-D-glycero-D-manno-heptose => ADP-L-glycero-D-manno-heptose  (cytosol)
   Genes: WP_031480920.1

46. UDP-N-acetylglucosamine 3-dehydrogenase, NAD-dependent
   NAD+ + UDP-N-acetyl-D-glucosamine <=> H+ + NADH + UDP-2-acetamido-2-deoxy-alpha-D-ribo-hexopyranos-3-ulose  (cytosol)
   Genes: WP_034602991.1

47. UDP-2-acetamido-2-deoxy-alpha-D-ribo-hexopyranos-3-ulose 3-aminotransferase
   L-Glutamate + UDP-2-acetamido-2-deoxy-alpha-D-ribo-hexopyranos-3-ulose <=> 2-Oxoglutarate + UDP-2-N-acetylglucose-2,3-diamine  (cytosol)
   Genes: WP_031482576.1

48. UDP-4''-ketopentose:UDP-4-amino-4-deoxy-L-arabinose aminotransferase, EC 2.6.1.87
   L-Glutamate + UDP-4-keto-pyranose <=> 2-Oxoglutarate + Uridine 5''-diphospho-{beta}-4-deoxy-4-amino-L-arabinose  (cytosol)
   Genes: WP_031480987.1 or WP_031482562.1 or WP_031485012.1 or WP_051677007.1

49. UDP-glucuronate C-4'' decarboxylase, EC 1.1.1.305
   NAD+ + UDP-D-glucuronate => CO2 + NADH + UDP-4-keto-pyranose  (cytosol)

50. Transport (cytoplasm to periplasm)
   Undecaprenyl phosphate-4-amino-4-deoxy-L-arabinose [cytosol] => Undecaprenyl phosphate-4-amino-4-deoxy-L-arabinose [periplasm]